# Lysine degradation - Rhizobium bangladeshense
KEGG pathway rban00310
Organism: Rhizobium bangladeshense (Prokaryotes > Bacteria > Alphaproteobacteria > Rhizobium)
Projected from a reference pathway through KEGG orthologs, so not all of it need apply to this organism.
Only part of this genome's gene assignments is listed here.
Class: Metabolism > Amino acid metabolism

Reactions:
5-Oxopentanoate <=> Glutarate. 5-Oxopentanoate + NAD+ + H2O <=> Glutarate + NADH + H+ (R02401, EC 1.2.1.20). Catalysed by succinate-semialdehyde dehydrogenase / glutarate-semialdehyde dehydrogenase: J2J98_00465, J2J98_23165, J2J98_23255.
Glutarate => Glutaryl-CoA. Glutarate + Succinyl-CoA <=> Glutaryl-CoA + Succinate (R13035, EC 2.8.3.-). Catalysed by glutaryl-CoA transferase: J2J98_14515.
Glutaryl-CoA => Crotonoyl-CoA. Glutaryl-CoA + Electron-transferring flavoprotein <=> Crotonoyl-CoA + Reduced electron-transferring flavoprotein + CO2 (R02488, EC 1.3.8.6). Catalysed by glutaryl-CoA dehydrogenase: J2J98_25110.
Crotonoyl-CoA => (S)-3-Hydroxybutanoyl-CoA. (S)-3-Hydroxybutanoyl-CoA <=> Crotonoyl-CoA + H2O (R03026, EC 4.2.1.17). Catalysed by enoyl-CoA hydratase: J2J98_01755; 3-hydroxyacyl-CoA dehydrogenase / enoyl-CoA hydratase / 3-hydroxybutyryl-CoA epimerase: J2J98_02715.
(S)-3-Hydroxybutanoyl-CoA <=> Acetoacetyl-CoA. (S)-3-Hydroxybutanoyl-CoA + NAD+ <=> Acetoacetyl-CoA + NADH + H+ (R01975, EC 1.1.1.35). Catalysed by 3-hydroxyacyl-CoA dehydrogenase / enoyl-CoA hydratase / 3-hydroxybutyryl-CoA epimerase: J2J98_02715.
Acetoacetyl-CoA => Acetyl-CoA. 2 Acetyl-CoA <=> CoA + Acetoacetyl-CoA (R00238, EC 2.3.1.9). Catalysed by acetyl-CoA C-acetyltransferase: J2J98_02710, J2J98_20435, J2J98_22160, J2J98_26370, J2J98_28080.
Delta1-Piperideine-2-carboxylate => L-Pipecolate. L-Pipecolate + NADP+ <=> Delta1-Piperideine-2-carboxylate + NADPH + H+ (R02203, EC 1.5.1.21). Catalysed by delta1-piperideine-2-carboxylate reductase: J2J98_05895.
2-Oxoadipate => (R)-2-Hydroxyglutarate. 2-Oxoadipate + Oxygen <=> (R)-2-Hydroxyglutarate + CO2 (R13011, EC 1.13.11.93). Catalysed by 2-oxoadipate dioxygenase/decarboxylase: J2J98_20610.
[Dihydrolipoyllysine-residue succinyltransferase] S-glutaryldihydrolipoyllysine => Glutaryl-CoA. Glutaryl-CoA + Enzyme N6-(dihydrolipoyl)lysine <=> CoA + [Dihydrolipoyllysine-residue succinyltransferase] S-glutaryldihydrolipoyllysine (R02571, EC 2.3.1.61). Catalysed by 2-oxoglutarate dehydrogenase E2 component (dihydrolipoamide succinyltransferase): odhB (J2J98_19785).
Enzyme N6-(dihydrolipoyl)lysine => Enzyme N6-(lipoyl)lysine. Enzyme N6-(dihydrolipoyl)lysine + NAD+ <=> Enzyme N6-(lipoyl)lysine + NADH + H+ (R07618, EC 1.8.1.4). Catalysed by dihydrolipoyl dehydrogenase: lpdA (J2J98_10030), J2J98_19765, lpdA (J2J98_28105).
5-Aminopentanal => 5-Aminopentanoate. 5-Aminopentanal + NAD+ + H2O <=> 5-Aminopentanoate + NADH + H+ (R12215, EC 1.2.1.19). Catalysed by aminobutyraldehyde dehydrogenase: J2J98_18655.
L-Lysine <=> (3S)-3,6-Diaminohexanoate (R00461, EC 5.4.3.2). Catalysed by lysine 2,3-aminomutase: J2J98_20555, J2J98_26410.
Acetoacetate + Butanoyl-CoA => Acetoacetyl-CoA. Butanoyl-CoA + Acetoacetate <=> Butanoic acid + Acetoacetyl-CoA (R01365, EC 2.8.3.9). Catalysed by acetate CoA/acetoacetate CoA-transferase alpha subunit: J2J98_26355.
D-Lysine <=> 6-Amino-2-oxohexanoate. D-Lysine + 2-Oxo acid <=> 6-Amino-2-oxohexanoate + D-Amino acid (R02851, EC 2.6.1.21). Catalysed by D-alanine transaminase: J2J98_10100.
4-Trimethylammoniobutanal => 4-Trimethylammoniobutanoate. 4-Trimethylammoniobutanal + NAD+ + H2O <=> 4-Trimethylammoniobutanoate + NADH + H+ (R03283, EC 1.2.1.3). Catalysed by aldehyde dehydrogenase (NAD+): J2J98_08845, J2J98_23265.
